Pentose phosphate pathway - Luteitalea pratensis
KEGG pathway abac00030
Organism: Luteitalea pratensis (Prokaryotes > Bacteria > Acidobacteriota > Luteitalea)
Genes are placed on KEGG's reference pathway by orthology. The organism may not use every step.
Class: Metabolism > Carbohydrate metabolism

The pentose phosphate pathway is a process of glucose turnover that produces NADPH as reducing equivalents and pentoses as essential parts of nucleotides. There are two different phases in the pathway. One is irreversible oxidative phase in which glucose-6P is converted to ribulose-5P by oxidative decarboxylation, and NADPH is generated. The other is reversible non-oxidative phase in which phosphorylated sugars are interconverted to generate xylulose-5P, ribulose-5P, and ribose-5P. Phosphoribosyl pyrophosphate (PRPP) formed from ribose-5P is an activated compound used in the biosynthesis of histidine and purine/pyrimidine nucleotides. This pathway map also shows the Entner-Doudoroff pathway where 6-P-gluconate is dehydrated and then cleaved into pyruvate and glyceraldehyde-3P.

## Pentose phosphate pathway (Pentose phosphate cycle) (module M00004, complete in this genome)
1) beta-D-Glucose 6-phosphate => D-Glucono-1,5-lactone 6-phosphate. beta-D-Glucose 6-phosphate + NADP+ <=> D-Glucono-1,5-lactone 6-phosphate + NADPH + H+ (R02736, EC 1.1.1.363, 1.1.1.49). Catalysed by glucose-6-phosphate 1-dehydrogenase: zwf (LuPra_02956). Alternatively: beta-D-Glucose 6-phosphate + NAD+ <=> D-Glucono-1,5-lactone 6-phosphate + NADH + H+ (R10907, EC 1.1.1.363). Catalysed by glucose-6-phosphate 1-dehydrogenase: zwf.
2) D-Glucono-1,5-lactone 6-phosphate => 6-Phospho-D-gluconate. D-Glucono-1,5-lactone 6-phosphate + H2O <=> 6-Phospho-D-gluconate (R02035, EC 3.1.1.31). Catalysed by 6-phosphogluconolactonase: pgl_3 (LuPra_02957); 6-phosphogluconolactonase: pgl_1 (LuPra_02034), pgl_2 (LuPra_02171).
3) 6-Phospho-D-gluconate => D-Ribulose 5-phosphate. 6-Phospho-D-gluconate + NADP+ <=> D-Ribulose 5-phosphate + CO2 + NADPH + H+ (R01528, EC 1.1.1.44). Catalysed by 6-phosphogluconate dehydrogenase: gndA (LuPra_00224). Alternatively: 6-Phospho-D-gluconate + NAD+ <=> D-Ribulose 5-phosphate + CO2 + NADH + H+ (R10221, EC 1.1.1.343). Catalysed by 6-phosphogluconate dehydrogenase: gndA.
4) D-Ribulose 5-phosphate <=> D-Xylulose 5-phosphate (R01529, EC 5.1.3.1). Catalysed by ribulose-phosphate 3-epimerase: rpe (LuPra_03749).
5) From the product of step 3: D-Ribulose 5-phosphate <=> D-Ribose 5-phosphate. D-Ribose 5-phosphate <=> D-Ribulose 5-phosphate (R01056, EC 5.3.1.6). Catalysed by ribose 5-phosphate isomerase B: rpiB (LuPra_03256), ywlF (LuPra_05863).
6) D-Ribose 5-phosphate + D-Xylulose 5-phosphate <=> Sedoheptulose 7-phosphate + D-Glyceraldehyde 3-phosphate. Sedoheptulose 7-phosphate + D-Glyceraldehyde 3-phosphate <=> D-Ribose 5-phosphate + D-Xylulose 5-phosphate (R01641, EC 2.2.1.1). Catalysed by transketolase: tktB (LuPra_05589).
7) Sedoheptulose 7-phosphate + D-Glyceraldehyde 3-phosphate <=> D-Erythrose 4-phosphate + D-Fructose 6-phosphate (R08575, EC 2.2.1.2). Catalysed by transaldolase: tal_2 (LuPra_05472).
8) D-Erythrose 4-phosphate + D-Xylulose 5-phosphate <=> D-Fructose 6-phosphate + D-Glyceraldehyde 3-phosphate. D-Fructose 6-phosphate + D-Glyceraldehyde 3-phosphate <=> D-Erythrose 4-phosphate + D-Xylulose 5-phosphate (R01067, EC 2.2.1.1). Catalysed by transketolase: tktB.
9) D-Fructose 6-phosphate <=> alpha-D-Glucose 6-phosphate. alpha-D-Glucose 6-phosphate <=> D-Fructose 6-phosphate (R13199, EC 5.3.1.9). Catalysed by glucose-6-phosphate isomerase: pgi (LuPra_02955).
10) alpha-D-Glucose 6-phosphate <=> beta-D-Glucose 6-phosphate (R02739, EC 5.3.1.9). Catalysed by glucose-6-phosphate isomerase: pgi.

## Further reactions
D-Ribulose 5-phosphate + Formaldehyde <=> D-arabino-Hex-3-ulose 6-phosphate (R05338, EC 4.1.2.43). Catalysed by 3-hexulose-6-phosphate synthase: hxlA (LuPra_03104).
D-Fructose 6-phosphate => D-Fructose 1,6-bisphosphate. ATP + D-Fructose 6-phosphate <=> ADP + D-Fructose 1,6-bisphosphate (R00756, EC 2.7.1.11). Catalysed by 6-phosphofructokinase 1: pfp (LuPra_03988); ATP-dependent phosphofructokinase / diphosphate-dependent phosphofructokinase: pfkA1 (LuPra_04193).
D-Fructose 1,6-bisphosphate <=> D-Glyceraldehyde 3-phosphate. D-Fructose 1,6-bisphosphate <=> Glycerone phosphate + D-Glyceraldehyde 3-phosphate (R01068, EC 4.1.2.13). Catalysed by fructose-bisphosphate aldolase, class I: fbaB (LuPra_06012).
2-Dehydro-3-deoxy-6-phospho-D-gluconate <=> D-Glyceraldehyde 3-phosphate + Pyruvate (R05605, EC 4.1.2.14). Catalysed by 2-dehydro-3-deoxyphosphogluconate aldolase / (4S)-4-hydroxy-2-oxoglutarate aldolase: kdgA (LuPra_02905).
D-Ribose 5-phosphate <=> 5-Phospho-alpha-D-ribose 1-diphosphate. ATP + D-Ribose 5-phosphate <=> AMP + 5-Phospho-alpha-D-ribose 1-diphosphate (R01049, EC 2.7.6.1). Catalysed by ribose-phosphate pyrophosphokinase: prs (LuPra_04920).
2-Dehydro-3-deoxy-D-gluconate => 2-Dehydro-3-deoxy-6-phospho-D-gluconate. ATP + 2-Dehydro-3-deoxy-D-gluconate <=> ADP + 2-Dehydro-3-deoxy-6-phospho-D-gluconate (R01541, EC 2.7.1.45). Catalysed by 2-dehydro-3-deoxygluconokinase: LuPra_00225, kdgK (LuPra_02906).
D-Fructose 6-phosphate <=> D-Fructose 1,6-bisphosphate. Diphosphate + D-Fructose 6-phosphate <=> Orthophosphate + D-Fructose 1,6-bisphosphate (R00764, EC 2.7.1.90). Catalysed by ATP-dependent phosphofructokinase / diphosphate-dependent phosphofructokinase: pfkA1.
alpha-D-Glucose 6-phosphate <=> beta-D-Fructose 6-phosphate (R02740, EC 5.3.1.9). Catalysed by glucose-6-phosphate isomerase: pgi.
D-Glycerate => 2-Phospho-D-glycerate. D-Glycerate + ATP <=> 2-Phospho-D-glycerate + ADP (R08572, EC 2.7.1.165). Catalysed by glycerate 2-kinase: ttuD (LuPra_04253).
D-Glucono-1,5-lactone => D-Gluconic acid. D-Glucono-1,5-lactone + H2O <=> D-Gluconic acid (R01519, EC 3.1.1.17). Catalysed by gluconolactonase: gnl (LuPra_01782).
D-Ribose <=> D-Ribose 5-phosphate. ATP + D-Ribose <=> ADP + D-Ribose 5-phosphate (R01051, EC 2.7.1.15). Catalysed by ribokinase: rbsK (LuPra_01065).
alpha-D-Ribose 1-phosphate <=> D-Ribose 5-phosphate (R01057, EC 5.4.2.7). Catalysed by phosphopentomutase: deoB (LuPra_04432).
beta-D-Glucose <=> D-Glucono-1,5-lactone. beta-D-Glucose + NAD+ <=> D-Glucono-1,5-lactone + NADH + H+ (R01520, EC 1.1.1.47). Catalysed by glucose 1-dehydrogenase: gno_6 (LuPra_04555).
beta-D-Glucose <=> D-Glucono-1,5-lactone. beta-D-Glucose + NADP+ <=> D-Glucono-1,5-lactone + NADPH + H+ (R01521, EC 1.1.1.47). Catalysed by glucose 1-dehydrogenase: gno_6.
2-Deoxy-D-ribose 1-phosphate <=> 2-Deoxy-D-ribose 5-phosphate (R02749, EC 5.4.2.7). Catalysed by phosphopentomutase: deoB.
2-Deoxy-D-ribose 5-phosphate <=> D-Glyceraldehyde 3-phosphate. 2-Deoxy-D-ribose 5-phosphate <=> D-Glyceraldehyde 3-phosphate + Acetaldehyde (R01066, EC 4.1.2.4). Catalysed by deoxyribose-phosphate aldolase: deoC2 (LuPra_03257).
Deoxyribose <=> 2-Deoxy-D-ribose 5-phosphate. 2-Deoxy-D-ribose 5-phosphate + ADP <=> Deoxyribose + ATP (R02750, EC 2.7.1.15). Catalysed by ribokinase: rbsK.
D-Glucose => D-Glucono-1,5-lactone. D-Glucose + Ubiquinone <=> D-Glucono-1,5-lactone + Ubiquinol (R06620, EC 1.1.5.2). Catalysed by quinoprotein glucose dehydrogenase: gcd_1 (LuPra_00945), gcd_2 (LuPra_01478), gcd_3 (LuPra_04371).

## Other genes on the map
tdh_3 (LuPra_05149): L-threonine 3-dehydrogenase [K22969; EC 1.1.1.47]

## Compounds on the reference map, across all species
Pyruvate; D-Glucose; D-Fructose 6-phosphate; D-Ribose 5-phosphate; D-Glyceraldehyde 3-phosphate; 5-Phospho-alpha-D-ribose 1-diphosphate; D-Ribose; 3-Phospho-D-glycerate; D-Glucono-1,5-lactone; D-Ribulose 5-phosphate; 2-Dehydro-3-deoxy-D-gluconate; beta-D-Glucose; D-Xylulose 5-phosphate; D-Gluconic acid; D-Glycerate; D-Erythrose 4-phosphate; 6-Phospho-D-gluconate; D-Fructose 1,6-bisphosphate; D-Glyceraldehyde; alpha-D-Ribose 1-phosphate; 2-Phospho-D-glycerate; alpha-D-Glucose 6-phosphate; 2-Deoxy-D-ribose 1-phosphate; 2-Deoxy-D-ribose 5-phosphate; D-Ribose 1,5-bisphosphate; beta-D-Glucose 6-phosphate; D-Ribulose 1,5-bisphosphate; 6-Phospho-2-dehydro-D-gluconate; D-Glucono-1,5-lactone 6-phosphate; Deoxyribose; Sedoheptulose; 2-Amino-2-deoxy-D-gluconate; 2-Dehydro-3-deoxy-6-phospho-D-gluconate; Sedoheptulose 7-phosphate; D-arabino-Hex-3-ulose 6-phosphate; 2-Keto-D-gluconic acid; D-Glucosaminate-6-phosphate

## Modules complete in this genome
Pentose phosphate pathway (Pentose phosphate cycle) (M00004)
PRPP biosynthesis, ribose-5P => PRPP (M00005)
Pentose phosphate pathway, oxidative phase, glucose-6P => ribulose-5P (M00006)
Pentose phosphate pathway, non-oxidative phase, fructose-6P => ribose-5P (M00007)

## Related pathways
Glycolysis / Gluconeogenesis; Pentose and glucuronate interconversions; Galactose metabolism; Purine metabolism; Pyrimidine metabolism; Histidine metabolism; Glyoxylate and dicarboxylate metabolism; Vitamin B6 metabolism
